Organism: Oropetium thomaeum
Source: MapMan bin assignment (PLAZA 5.0)

Genes assigned to this bin (1):
- Ot_Chr3_g10089

MapMan bin: Vesicle trafficking > post-Golgi trafficking > vesicle tethering > RAB5-RAB7-dependent pathway > MON1-CCZ1 RAB7 nucleotide exchange factor complex > component MON1/SAND
Identifier: 22.3.4.5.5.1
Parent bin: Vesicle trafficking > post-Golgi trafficking > vesicle tethering > RAB5-RAB7-dependent pathway > MON1-CCZ1 RAB7 nucleotide exchange factor complex
